LPS core biosynthesis in Photobacterium lutimaris

Class: Bacterial outer membrane biogenesis. Proteins placed by automatic annotation (unreviewed entries).

Member: D-glycero-beta-D-manno-heptose-7-phosphate kinase (EC 2.7.1.167); D-glycero-beta-D-manno-heptose 1-phosphate adenylyltransferase (EC 2.7.7.70). Genes: hldE (C9I99_22900, A0A2T3IRF9)
  D-glycero-beta-D-manno-heptose 7-phosphate + ATP = D-glycero-beta-D-manno-heptose 1,7-bisphosphate + ADP + H(+) [RHEA:27473]
  D-glycero-beta-D-manno-heptose 1-phosphate + ATP + H(+) = ADP-D-glycero-beta-D-manno-heptose + diphosphate [RHEA:27465]
Member: lipid IVA 3-deoxy-D-manno-octulosonic acid transferase (EC 2.4.99.12). Genes: C9I99_15330 (A0A2T3IWV3)
  lipid IVA (E. coli) + CMP-3-deoxy-beta-D-manno-octulosonate = alpha-Kdo-(2->6)-lipid IVA (E. coli) + CMP + H(+) [RHEA:28066]
Member: 3-deoxy-D-manno-octulosonic acid kinase (EC 2.7.1.166). Genes: kdkA (C9I99_15325, A0A2T3IWV5)
  an alpha-Kdo-(2->6)-lipid IVA + ATP = a 4-O-phospho-alpha-Kdo-(2->6)-lipid IVA + ADP + H(+) [RHEA:74271]
